Organism: Mus musculus (translated from human by orthology)
Evidence: text mining, prediction, high-throughput screens or automatic expansion of pathway diagrams; not curated as such by hand

Text-mined or predicted regulation:
Transcription factors without a cited paper, each regulates transcription of [this gene product]: Ets1 [JASPAR, PAZAR, DoRothEA confidence C]; Fos, Spi1 [PAZAR, DoRothEA confidence D]

Target: Wdr5b
Identifier: Q9D7H2
Protein name: WD repeat-containing protein 5B